Viral life cycle - HIV-1 - Pseudomonas beijingensis
KEGG pathway pbej03250
Organism: Pseudomonas beijingensis (Prokaryotes > Bacteria > other Gammaproteobacteria > Pseudomonas)
Derived from the reference map by orthology, which does not show that the pathway is active here.
Only part of this genome's gene assignments is listed here.
Class: Genetic Information Processing > Information processing in viruses

## Genes
PSH84_12045: peptidylprolyl isomerase [K03767; EC 5.2.1.8]
